Integrated stress response (ISR) signaling pathway - Mycolicibacterium tokaiense
KEGG pathway mty04156
Organism: Mycolicibacterium tokaiense (Prokaryotes > Bacteria > Actinomycetota > Mycolicibacterium)
Genes are placed on KEGG's reference pathway by orthology. The organism may not use every step.
Class: Cellular Processes > Cell growth and death

## Genes
htpG (MTOK_35540): chaperone protein HtpG [K04079]
MTOK_t00290: tRNA-Met [K14230]
MTOK_t00320: tRNA-Met [K14230]
MTOK_t00460: tRNA-Met [K14230]
dnaK (MTOK_08640): chaperone protein DnaK [K04043]
groL_1 (MTOK_17350): 60 kDa chaperonin [K04077; EC 5.6.1.7]
groL_2 (MTOK_28880): 60 kDa chaperonin [K04077; EC 5.6.1.7]
groL2 (MTOK_33380): 60 kDa chaperonin 2 [K04077; EC 5.6.1.7]
